Pathway: Peptidoglycan biosynthesis - Homoserinibacter sp. YIM 151385
KEGG pathway hom00550
Organism: Homoserinibacter sp. YIM 151385 (Prokaryotes > Bacteria > Actinomycetota > Homoserinibacter)
Derived from the reference map by orthology, which does not show that the pathway is active here.
Class: Metabolism > Glycan biosynthesis and metabolism

Peptidoglycan is a macromolecule made of long aminosugar strands cross-linked by short peptides. It forms the cell wall in bacteria surrounding the cytoplasmic membrane. The glycan strands are typically comprised of repeating N-acetylglucosamine (GlcNAc) and N-acetylmuramic acid (MurNAc) disaccharides. Each MurNAc is linked to a peptide of three to five amino acid residues. Disaccharide subunits are first assembled on the cytoplasmic side of the bacterial membrane on a polyisoprenoid anchor (lipid I and II). Polymerization of disaccharide subunits by transglycosylases and cross-linking of glycan strands by transpeptidases occur on the other side of the membrane. Bacterial cell wall biosynthesis inhibitors form a major class of antibiotics.

Reactions
  UDP-N-acetyl-alpha-D-glucosamine => UDP-N-acetyl-3-(1-carboxyvinyl)-D-glucosamine. Phosphoenolpyruvate + UDP-N-acetyl-alpha-D-glucosamine <=> UDP-N-acetyl-3-(1-carboxyvinyl)-D-glucosamine + Orthophosphate (R00660, EC 2.5.1.7). Catalysed by UDP-N-acetylglucosamine 1-carboxyvinyltransferase: murA (OF852_06515).
  UDP-N-acetyl-3-(1-carboxyvinyl)-D-glucosamine => UDP-N-acetylmuramate. UDP-N-acetylmuramate + NAD+ <=> UDP-N-acetyl-3-(1-carboxyvinyl)-D-glucosamine + NADH + H+ (R03191, EC 1.3.1.98). Catalysed by UDP-N-acetylmuramate dehydrogenase: OF852_08425.
  UDP-N-acetylmuramate => UDP-N-acetylmuramoyl-L-alanine. ATP + UDP-N-acetylmuramate + L-Alanine <=> ADP + Orthophosphate + UDP-N-acetylmuramoyl-L-alanine (R03193, EC 6.3.2.8). Catalysed by UDP-N-acetylmuramate--alanine ligase: murC (OF852_03925).
  UDP-N-acetylmuramoyl-L-alanine => UDP-N-acetylmuramoyl-L-alanyl-D-glutamate. ATP + UDP-N-acetylmuramoyl-L-alanine + D-Glutamate <=> ADP + Orthophosphate + UDP-N-acetylmuramoyl-L-alanyl-D-glutamate (R02783, EC 6.3.2.9). Catalysed by UDP-N-acetylmuramoylalanine--D-glutamate ligase: murD (OF852_03940).
  UDP-N-acetylmuramoyl-L-alanyl-gamma-D-glutamyl-L-lysine + D-Alanyl-D-alanine => UDPMurNAc(oyl-L-Ala-D-gamma-Glu-L-Lys-D-Ala-D-Ala). ATP + UDP-N-acetylmuramoyl-L-alanyl-gamma-D-glutamyl-L-lysine + D-Alanyl-D-alanine <=> ADP + Orthophosphate + UDPMurNAc(oyl-L-Ala-D-gamma-Glu-L-Lys-D-Ala-D-Ala) (R04573, EC 6.3.2.10). Catalysed by UDP-N-acetylmuramoyl-tripeptide--D-alanyl-D-alanine ligase: OF852_03950.
  UDPMurNAc(oyl-L-Ala-D-gamma-Glu-L-Lys-D-Ala-D-Ala) + di-trans,poly-cis-Undecaprenyl phosphate => MurAc(oyl-L-Ala-D-gamma-Glu-L-Lys-D-Ala-D-Ala)-diphospho-undecaprenol. UDPMurNAc(oyl-L-Ala-D-gamma-Glu-L-Lys-D-Ala-D-Ala) + di-trans,poly-cis-Undecaprenyl phosphate <=> UMP + MurAc(oyl-L-Ala-D-gamma-Glu-L-Lys-D-Ala-D-Ala)-diphospho-undecaprenol (R05629, EC 2.7.8.13). Catalysed by phospho-N-acetylmuramoyl-pentapeptide-transferase: mraY (OF852_03945).
  MurAc(oyl-L-Ala-D-gamma-Glu-L-Lys-D-Ala-D-Ala)-diphospho-undecaprenol => Undecaprenyl-diphospho-N-acetylmuramoyl-(N-acetylglucosamine)-L-alanyl-gamma-D-glutamyl-L-lysyl-D-alanyl-D-alanine. MurAc(oyl-L-Ala-D-gamma-Glu-L-Lys-D-Ala-D-Ala)-diphospho-undecaprenol + UDP-N-acetyl-alpha-D-glucosamine <=> Undecaprenyl-diphospho-N-acetylmuramoyl-(N-acetylglucosamine)-L-alanyl-gamma-D-glutamyl-L-lysyl-D-alanyl-D-alanine + UDP (R05662, EC 2.4.1.227). Catalysed by UDP-N-acetylglucosamine--N-acetylmuramyl-(pentapeptide) pyrophosphoryl-undecaprenol N-acetylglucosamine transferase: OF852_03930.
  UDP-N-acetylmuramoyl-L-alanyl-D-glutamate => UDP-N-acetylmuramoyl-L-alanyl-gamma-D-glutamyl-meso-2,6-diaminopimelate. ATP + UDP-N-acetylmuramoyl-L-alanyl-D-glutamate + meso-2,6-Diaminoheptanedioate <=> ADP + Orthophosphate + UDP-N-acetylmuramoyl-L-alanyl-gamma-D-glutamyl-meso-2,6-diaminopimelate (R02788, EC 6.3.2.13). Catalysed by UDP-N-acetylmuramoyl-L-alanyl-D-glutamate--2,6-diaminopimelate ligase: OF852_03955.
  UDP-N-acetylmuramoyl-L-alanyl-gamma-D-glutamyl-meso-2,6-diaminopimelate + D-Alanyl-D-alanine => UDP-N-acetylmuramoyl-L-alanyl-D-glutamyl-6-carboxy-L-lysyl-D-alanyl-D-alanine. ATP + UDP-N-acetylmuramoyl-L-alanyl-gamma-D-glutamyl-meso-2,6-diaminopimelate + D-Alanyl-D-alanine <=> ADP + Orthophosphate + UDP-N-acetylmuramoyl-L-alanyl-D-glutamyl-6-carboxy-L-lysyl-D-alanyl-D-alanine (R04617, EC 6.3.2.10). Catalysed by UDP-N-acetylmuramoyl-tripeptide--D-alanyl-D-alanine ligase: OF852_03950.
  UDP-N-acetylmuramoyl-L-alanyl-D-glutamyl-6-carboxy-L-lysyl-D-alanyl-D-alanine + di-trans,poly-cis-Undecaprenyl phosphate => Undecaprenyl-diphospho-N-acetylmuramoyl-L-alanyl-D-glutamyl-meso-2,6-diaminopimeloyl-D-alanyl-D-alanine. UDP-N-acetylmuramoyl-L-alanyl-D-glutamyl-6-carboxy-L-lysyl-D-alanyl-D-alanine + di-trans,poly-cis-Undecaprenyl phosphate <=> UMP + Undecaprenyl-diphospho-N-acetylmuramoyl-L-alanyl-D-glutamyl-meso-2,6-diaminopimeloyl-D-alanyl-D-alanine (R05630, EC 2.7.8.13). Catalysed by phospho-N-acetylmuramoyl-pentapeptide-transferase: mraY.
  Undecaprenyl-diphospho-N-acetylmuramoyl-L-alanyl-D-glutamyl-meso-2,6-diaminopimeloyl-D-alanyl-D-alanine => Undecaprenyl-diphospho-N-acetylmuramoyl-(N-acetylglucosamine)-L-alanyl-D-glutamyl-meso-2,6-diaminopimeloyl-D-alanyl-D-alanine. Undecaprenyl-diphospho-N-acetylmuramoyl-L-alanyl-D-glutamyl-meso-2,6-diaminopimeloyl-D-alanyl-D-alanine + UDP-N-acetyl-alpha-D-glucosamine <=> Undecaprenyl-diphospho-N-acetylmuramoyl-(N-acetylglucosamine)-L-alanyl-D-glutamyl-meso-2,6-diaminopimeloyl-D-alanyl-D-alanine + UDP (R05032, EC 2.4.1.227). Catalysed by UDP-N-acetylglucosamine--N-acetylmuramyl-(pentapeptide) pyrophosphoryl-undecaprenol N-acetylglucosamine transferase: OF852_03930.
  UDP-N-acetyl-3-(1-carboxyvinyl)-D-glucosamine => UDP-N-acetylmuramate. UDP-N-acetylmuramate + NADP+ <=> UDP-N-acetyl-3-(1-carboxyvinyl)-D-glucosamine + NADPH + H+ (R03192, EC 1.3.1.98). Catalysed by UDP-N-acetylmuramate dehydrogenase: OF852_08425.
  D-Alanine <=> D-Alanyl-D-alanine. ATP + 2 D-Alanine <=> ADP + Orthophosphate + D-Alanyl-D-alanine (R01150, EC 6.3.2.4). Catalysed by D-alanine-D-alanine ligase: OF852_06495, OF852_10015.
  trans,trans-Farnesyl diphosphate => di-trans,poly-cis-Undecaprenyl diphosphate. trans,trans-Farnesyl diphosphate + 8 Isopentenyl diphosphate <=> di-trans,poly-cis-Undecaprenyl diphosphate + 8 Diphosphate (R06447, EC 2.5.1.31). Catalysed by undecaprenyl diphosphate synthase: OF852_02170.
  di-trans,poly-cis-Undecaprenyl diphosphate => di-trans,poly-cis-Undecaprenyl phosphate. di-trans,poly-cis-Undecaprenyl diphosphate + H2O <=> di-trans,poly-cis-Undecaprenyl phosphate + Orthophosphate (R05627, EC 3.6.1.27). Catalysed by undecaprenyl-diphosphatase: OF852_02920.

Other genes on the map
  OF852_09860: penicillin-binding protein 2 [K05364]

Compounds on the reference map, across all species
UDP-N-acetyl-alpha-D-glucosamine; D-Alanine; trans,trans-Farnesyl diphosphate; UDP-N-acetylmuramoyl-L-alanyl-D-glutamate; D-Alanyl-D-alanine; UDP-N-acetylmuramate; UDP-N-acetylmuramoyl-L-alanine; di-trans,poly-cis-Undecaprenyl diphosphate; UDP-N-acetyl-3-(1-carboxyvinyl)-D-glucosamine; UDPMurNAc(oyl-L-Ala-D-gamma-Glu-L-Lys-D-Ala-D-Ala); MurAc(oyl-L-Ala-D-gamma-Glu-L-Lys-D-Ala-D-Ala)-diphospho-undecaprenol; UDP-N-acetylmuramoyl-L-alanyl-gamma-D-glutamyl-meso-2,6-diaminopimelate; UDP-N-acetylmuramoyl-L-alanyl-D-glutamyl-6-carboxy-L-lysyl-D-alanyl-D-alanine; UDP-N-acetylmuramoyl-L-alanyl-gamma-D-glutamyl-L-lysine; Undecaprenyl-diphospho-N-acetylmuramoyl-(N-acetylglucosamine)-L-alanyl-gamma-D-glutamyl-L-lysyl-D-alanyl-D-alanine; Undecaprenyl-diphospho-N-acetylmuramoyl-(N-acetylglucosamine)-L-alanyl-D-isoglutaminyl-L-lysyl-D-alanyl-D-alanine; Undecaprenyl-diphospho-N-acetylmuramoyl-(N-acetylglucosamine)-L-alanyl-D-isoglutaminyl-L-lysyl-(glycyl)5-D-alanyl-D-alanine; Crosslinked peptidoglycan; Undecaprenyl-diphospho-N-acetylmuramoyl-L-alanyl-D-glutamyl-meso-2,6-diaminopimeloyl-D-alanyl-D-alanine; Undecaprenyl-diphospho-N-acetylmuramoyl-(N-acetylglucosamine)-L-alanyl-D-glutamyl-meso-2,6-diaminopimeloyl-D-alanyl-D-alanine; Undecaprenyl-diphospho-N-acetylmuramoyl-(N-acetylglucosamine)-L-alanyl-D-isoglutaminyl-L-lysyl-(glycyl)-D-alanyl-D-alanine; Undecaprenyl-diphospho-N-acetylmuramoyl-(N-acetylglucosamine)-L-alanyl-D-isoglutaminyl-L-lysyl-(glycyl)3-D-alanyl-D-alanine; Undecaprenyl-diphospho-N-acetylmuramoyl-(N-acetylglucosamine)-L-alanyl-gamma-D-glutamyl-L-lysyl-(L-alanyl-L-alanyl)-D-alanyl-D-alanine; Undecaprenyl-diphospho-N-acetylmuramoyl-(N-acetylglucosamine)-L-alanyl-gamma-D-glutamyl-L-lysyl-(L-alanyl)-D-alanyl-D-alanine; di-trans,poly-cis-Undecaprenyl phosphate; di-trans,poly-cis-Undecaprenol; UDP-N-acetyl-alpha-D-muramoyl-L-alanyl-L-glutamate

Related pathways
  D-Amino acid metabolism; Amino sugar and nucleotide sugar metabolism; Terpenoid backbone biosynthesis
